Flowering under drought stress

Organism: Quercus suber
Source: Plant Reactome R-QSU-9928785

Inferred computationally, by protein orthology, from the curated rice pathway; names of forms and residue numbers follow that pathway's proteins.

Parent pathway: Responses to stimuli: abiotic stimuli and stresses
Sub-pathways:
- Severe drought
- Mild drought

Genes (sub-pathways included) (12): gene-CFP56_23341, gene-CFP56_24189, gene-CFP56_37761, gene-CFP56_40393, gene-CFP56_46372, gene-CFP56_47227, gene-CFP56_49135, gene-CFP56_53428, gene-CFP56_55476, gene-CFP56_62247, gene-CFP56_65255, gene-CFP56_68967